A KEGG organism pathway
Organism: Candidatus Comchoanobacter bicostacola (Prokaryotes > Bacteria > other Gammaproteobacteria > Comchoanobacter)
Genes are placed on KEGG's reference pathway by orthology. The organism may not use every step.

## Reactions
  2-Oxoadipate => Glutaryl-CoA. 2-Oxoadipate + CoA + NAD+ <=> Glutaryl-CoA + CO2 + NADH + H+ (R01933, EC 1.2.1.-). Catalysed by dihydrolipoyl dehydrogenase: lpdA (MMH89_01140); 2-oxoglutarate dehydrogenase E2 component (dihydrolipoamide succinyltransferase): odhB (MMH89_01790).
  Acetoacetyl-CoA => Acetyl-CoA. 2 Acetyl-CoA <=> CoA + Acetoacetyl-CoA (R00238, EC 2.3.1.9). Catalysed by acetyl-CoA C-acetyltransferase: MMH89_01530.

The pathway described above: Tryptophan metabolism - Candidatus Comchoanobacter bicostacola
KEGG pathway gbac00380
Class: Metabolism > Amino acid metabolism
